Phosphatidylinositol phosphate biosynthesis in Mola mola

Class: Phospholipid metabolism. Proteins placed by automatic annotation (unreviewed entries).

Member: phosphatidylinositol-4,5-bisphosphate 3-kinase (EC 2.7.1.153). Genes: ENSMMOG00000009149.1 (A0A3Q3W676)
  a 1,2-diacyl-sn-glycero-3-phospho-(1D-myo-inositol-4,5-bisphosphate) + ATP = a 1,2-diacyl-sn-glycero-3-phospho-(1D-myo-inositol-3,4,5-trisphosphate) + ADP + H(+) [RHEA:21292]
Member: phosphatidylinositol-4,5-bisphosphate 3-kinase (EC 2.7.1.153); non-specific serine/threonine protein kinase (EC 2.7.11.1); phosphatidylinositol 3-kinase (EC 2.7.1.137); phosphatidylinositol-4-phosphate 3-kinase (EC 2.7.1.154). Genes: ENSMMOG00000010243.1 (A0A3Q3WVJ2)
  a 1,2-diacyl-sn-glycero-3-phospho-(1D-myo-inositol-4,5-bisphosphate) + ATP = a 1,2-diacyl-sn-glycero-3-phospho-(1D-myo-inositol-3,4,5-trisphosphate) + ADP + H(+) [RHEA:21292]
  L-seryl-[protein] + ATP = O-phospho-L-seryl-[protein] + ADP + H(+) [RHEA:17989]
  a 1,2-diacyl-sn-glycero-3-phospho-(1D-myo-inositol) + ATP = a 1,2-diacyl-sn-glycero-3-phospho-(1D-myo-inositol-3-phosphate) + ADP + H(+) [RHEA:12709]
  a 1,2-diacyl-sn-glycero-3-phospho-(1D-myo-inositol 4-phosphate) + ATP = a 1,2-diacyl-sn-glycero-3-phospho-(1D-myo-inositol-3,4-bisphosphate) + ADP + H(+) [RHEA:18373]
Member: phosphatidylinositol-4,5-bisphosphate 3-kinase (EC 2.7.1.153); non-specific serine/threonine protein kinase (EC 2.7.11.1); phosphatidylinositol 3-kinase (EC 2.7.1.137). Genes: ENSMMOG00000018407.1 (A0A3Q4BSC3)
  a 1,2-diacyl-sn-glycero-3-phospho-(1D-myo-inositol-4,5-bisphosphate) + ATP = a 1,2-diacyl-sn-glycero-3-phospho-(1D-myo-inositol-3,4,5-trisphosphate) + ADP + H(+) [RHEA:21292]
  L-seryl-[protein] + ATP = O-phospho-L-seryl-[protein] + ADP + H(+) [RHEA:17989]
  a 1,2-diacyl-sn-glycero-3-phospho-(1D-myo-inositol) + ATP = a 1,2-diacyl-sn-glycero-3-phospho-(1D-myo-inositol-3-phosphate) + ADP + H(+) [RHEA:12709]
  1-octadecanoyl-2-(5Z,8Z,11Z,14Z)-eicosatetraenoyl-sn-glycero-3-phospho-1D-myo-inositol 4,5-bisphosphate + ATP = 1-octadecanoyl-2-(5Z,8Z,11Z,14Z-eicosatetraenoyl)-sn-glycero-3-phospho-(1D-myo-inositol 3,4,5-triphosphate) + ADP + H(+) [RHEA:43396]
  1,2-dioctanoyl-sn-glycero-3-phospho-(1D-myo-inositol-4,5-bisphosphate) + ATP = 1,2-dioctanoyl-sn-glycero-3-phospho-(1D-myo-inositol-3,4,5-trisphosphate) + ADP + H(+) [RHEA:55632]
Member: phosphatidylinositol-4,5-bisphosphate 3-kinase (EC 2.7.1.153); non-specific serine/threonine protein kinase (EC 2.7.11.1). Genes: ENSMMOG00000006406.1 (A0A3Q3VYB7)
  a 1,2-diacyl-sn-glycero-3-phospho-(1D-myo-inositol-4,5-bisphosphate) + ATP = a 1,2-diacyl-sn-glycero-3-phospho-(1D-myo-inositol-3,4,5-trisphosphate) + ADP + H(+) [RHEA:21292]
  L-seryl-[protein] + ATP = O-phospho-L-seryl-[protein] + ADP + H(+) [RHEA:17989]
  1-octadecanoyl-2-(5Z,8Z,11Z,14Z)-eicosatetraenoyl-sn-glycero-3-phospho-1D-myo-inositol 4,5-bisphosphate + ATP = 1-octadecanoyl-2-(5Z,8Z,11Z,14Z-eicosatetraenoyl)-sn-glycero-3-phospho-(1D-myo-inositol 3,4,5-triphosphate) + ADP + H(+) [RHEA:43396]
